Organism: Chlamydomonas reinhardtii. PlantSEED functional roles with their genes and reactions; genes were assigned by protein similarity to curated Arabidopsis enzymes.

Pyridoxal reductase (EC 1.1.1.65)
  genes: Cre04.g216350.t1.2
  NADP + Pyridoxol <=> NADPH + H+ + Pyridoxal
Pyridoxal kinase (EC 2.7.1.35)
  genes: Cre03.g173800.t1.2
  ATP + Pyridoxol <=> ADP + H+ + Pyridoxine phosphate
  ATP + PM <=> ADP + H+ + Pyridoxamine phosphate
  ATP + Pyridoxal <=> ADP + Pyridoxal phosphate + H+
Pyridoxamine 5'-phosphate oxidase (EC 1.4.3.5)
  genes: Cre08.g378200.t1.2
  O2 + Pyridoxine phosphate => Pyridoxal phosphate + H2O2
  H2O + O2 + Pyridoxamine phosphate => NH3 + Pyridoxal phosphate + H2O2
Pyridoxine biosynthesis glutamine amidotransferase, glutaminase subunit (EC 2.4.2.-)
  genes: Cre03.g167051.t1.2
  L-Glutamine + ribose-5-phosphate + Glyceraldehyde3-phosphate => 3 H2O + Phosphate + Pyridoxal phosphate + L-Glutamate + H+
Pyridoxine biosynthesis glutamine amidotransferase, synthase subunit (EC 2.4.2.-)
  genes: Cre15.g643550.t1.2
  L-Glutamine + ribose-5-phosphate + Glyceraldehyde3-phosphate => 3 H2O + Phosphate + Pyridoxal phosphate + L-Glutamate + H+

PlantSEED subsystem: Pyridoxine (vitamin B6) biosynthesis.
Class: Cofactors
MetaCyc pathways covered: pyridoxal 5'-phosphate salvage I; pyridoxal 5'-phosphate biosynthesis II